# Peptidoglycan biosynthesis - Pseudoxanthomonas japonensis
KEGG pathway pjp00550
Organism: Pseudoxanthomonas japonensis (Prokaryotes > Bacteria > other Gammaproteobacteria > Pseudoxanthomonas)
Derived from the reference map by orthology, which does not show that the pathway is active here.
Only part of this genome's gene assignments is listed here.
Class: Metabolism > Glycan biosynthesis and metabolism

Peptidoglycan is a macromolecule made of long aminosugar strands cross-linked by short peptides. It forms the cell wall in bacteria surrounding the cytoplasmic membrane. The glycan strands are typically comprised of repeating N-acetylglucosamine (GlcNAc) and N-acetylmuramic acid (MurNAc) disaccharides. Each MurNAc is linked to a peptide of three to five amino acid residues. Disaccharide subunits are first assembled on the cytoplasmic side of the bacterial membrane on a polyisoprenoid anchor (lipid I and II). Polymerization of disaccharide subunits by transglycosylases and cross-linking of glycan strands by transpeptidases occur on the other side of the membrane. Bacterial cell wall biosynthesis inhibitors form a major class of antibiotics.

Reactions:
* UDP-N-acetyl-alpha-D-glucosamine => UDP-N-acetyl-3-(1-carboxyvinyl)-D-glucosamine. Phosphoenolpyruvate + UDP-N-acetyl-alpha-D-glucosamine <=> UDP-N-acetyl-3-(1-carboxyvinyl)-D-glucosamine + Orthophosphate (R00660, EC 2.5.1.7). Catalysed by UDP-N-acetylglucosamine 1-carboxyvinyltransferase: murA (LAG73_02930).
* UDP-N-acetyl-3-(1-carboxyvinyl)-D-glucosamine => UDP-N-acetylmuramate. UDP-N-acetylmuramate + NAD+ <=> UDP-N-acetyl-3-(1-carboxyvinyl)-D-glucosamine + NADH + H+ (R03191, EC 1.3.1.98). Catalysed by UDP-N-acetylmuramate dehydrogenase: murB (LAG73_09865).
* UDP-N-acetylmuramate => UDP-N-acetylmuramoyl-L-alanine. ATP + UDP-N-acetylmuramate + L-Alanine <=> ADP + Orthophosphate + UDP-N-acetylmuramoyl-L-alanine (R03193, EC 6.3.2.8). Catalysed by UDP-N-acetylmuramate--alanine ligase: murC (LAG73_13735).
* UDP-N-acetylmuramoyl-L-alanyl-gamma-D-glutamyl-L-lysine + D-Alanyl-D-alanine => UDPMurNAc(oyl-L-Ala-D-gamma-Glu-L-Lys-D-Ala-D-Ala). ATP + UDP-N-acetylmuramoyl-L-alanyl-gamma-D-glutamyl-L-lysine + D-Alanyl-D-alanine <=> ADP + Orthophosphate + UDPMurNAc(oyl-L-Ala-D-gamma-Glu-L-Lys-D-Ala-D-Ala) (R04573, EC 6.3.2.10). Catalysed by UDP-N-acetylmuramoyl-tripeptide--D-alanyl-D-alanine ligase: LAG73_13755.
* UDPMurNAc(oyl-L-Ala-D-gamma-Glu-L-Lys-D-Ala-D-Ala) + di-trans,poly-cis-Undecaprenyl phosphate => MurAc(oyl-L-Ala-D-gamma-Glu-L-Lys-D-Ala-D-Ala)-diphospho-undecaprenol. UDPMurNAc(oyl-L-Ala-D-gamma-Glu-L-Lys-D-Ala-D-Ala) + di-trans,poly-cis-Undecaprenyl phosphate <=> UMP + MurAc(oyl-L-Ala-D-gamma-Glu-L-Lys-D-Ala-D-Ala)-diphospho-undecaprenol (R05629, EC 2.7.8.13). Catalysed by phospho-N-acetylmuramoyl-pentapeptide-transferase: mraY (LAG73_13750).
* MurAc(oyl-L-Ala-D-gamma-Glu-L-Lys-D-Ala-D-Ala)-diphospho-undecaprenol => Undecaprenyl-diphospho-N-acetylmuramoyl-(N-acetylglucosamine)-L-alanyl-gamma-D-glutamyl-L-lysyl-D-alanyl-D-alanine. MurAc(oyl-L-Ala-D-gamma-Glu-L-Lys-D-Ala-D-Ala)-diphospho-undecaprenol + UDP-N-acetyl-alpha-D-glucosamine <=> Undecaprenyl-diphospho-N-acetylmuramoyl-(N-acetylglucosamine)-L-alanyl-gamma-D-glutamyl-L-lysyl-D-alanyl-D-alanine + UDP (R05662, EC 2.4.1.227). Catalysed by UDP-N-acetylglucosamine--N-acetylmuramyl-(pentapeptide) pyrophosphoryl-undecaprenol N-acetylglucosamine transferase: murG (LAG73_13740).
* UDP-N-acetylmuramoyl-L-alanyl-D-glutamate => UDP-N-acetylmuramoyl-L-alanyl-gamma-D-glutamyl-meso-2,6-diaminopimelate. ATP + UDP-N-acetylmuramoyl-L-alanyl-D-glutamate + meso-2,6-Diaminoheptanedioate <=> ADP + Orthophosphate + UDP-N-acetylmuramoyl-L-alanyl-gamma-D-glutamyl-meso-2,6-diaminopimelate (R02788, EC 6.3.2.13). Catalysed by UDP-N-acetylmuramoyl-L-alanyl-D-glutamate--2,6-diaminopimelate ligase: LAG73_13760.
* UDP-N-acetylmuramoyl-L-alanyl-gamma-D-glutamyl-meso-2,6-diaminopimelate + D-Alanyl-D-alanine => UDP-N-acetylmuramoyl-L-alanyl-D-glutamyl-6-carboxy-L-lysyl-D-alanyl-D-alanine. ATP + UDP-N-acetylmuramoyl-L-alanyl-gamma-D-glutamyl-meso-2,6-diaminopimelate + D-Alanyl-D-alanine <=> ADP + Orthophosphate + UDP-N-acetylmuramoyl-L-alanyl-D-glutamyl-6-carboxy-L-lysyl-D-alanyl-D-alanine (R04617, EC 6.3.2.10). Catalysed by UDP-N-acetylmuramoyl-tripeptide--D-alanyl-D-alanine ligase: LAG73_13755.
* UDP-N-acetylmuramoyl-L-alanyl-D-glutamyl-6-carboxy-L-lysyl-D-alanyl-D-alanine + di-trans,poly-cis-Undecaprenyl phosphate => Undecaprenyl-diphospho-N-acetylmuramoyl-L-alanyl-D-glutamyl-meso-2,6-diaminopimeloyl-D-alanyl-D-alanine. UDP-N-acetylmuramoyl-L-alanyl-D-glutamyl-6-carboxy-L-lysyl-D-alanyl-D-alanine + di-trans,poly-cis-Undecaprenyl phosphate <=> UMP + Undecaprenyl-diphospho-N-acetylmuramoyl-L-alanyl-D-glutamyl-meso-2,6-diaminopimeloyl-D-alanyl-D-alanine (R05630, EC 2.7.8.13). Catalysed by phospho-N-acetylmuramoyl-pentapeptide-transferase: mraY.
* Undecaprenyl-diphospho-N-acetylmuramoyl-L-alanyl-D-glutamyl-meso-2,6-diaminopimeloyl-D-alanyl-D-alanine => Undecaprenyl-diphospho-N-acetylmuramoyl-(N-acetylglucosamine)-L-alanyl-D-glutamyl-meso-2,6-diaminopimeloyl-D-alanyl-D-alanine. Undecaprenyl-diphospho-N-acetylmuramoyl-L-alanyl-D-glutamyl-meso-2,6-diaminopimeloyl-D-alanyl-D-alanine + UDP-N-acetyl-alpha-D-glucosamine <=> Undecaprenyl-diphospho-N-acetylmuramoyl-(N-acetylglucosamine)-L-alanyl-D-glutamyl-meso-2,6-diaminopimeloyl-D-alanyl-D-alanine + UDP (R05032, EC 2.4.1.227). Catalysed by UDP-N-acetylglucosamine--N-acetylmuramyl-(pentapeptide) pyrophosphoryl-undecaprenol N-acetylglucosamine transferase: murG.
* UDP-N-acetylmuramoyl-L-alanine => UDP-N-acetyl-alpha-D-muramoyl-L-alanyl-L-glutamate. ATP + UDP-N-acetylmuramoyl-L-alanine + L-Glutamate <=> ADP + Orthophosphate + UDP-N-acetyl-alpha-D-muramoyl-L-alanyl-L-glutamate (R12272, EC 6.3.2.53). Catalysed by UDP-N-acetylmuramoyl-L-alanine---L-glutamate ligase: murD (LAG73_03195).
* UDP-N-acetyl-alpha-D-muramoyl-L-alanyl-L-glutamate => UDP-N-acetylmuramoyl-L-alanyl-D-glutamate. ATP + UDP-N-acetyl-alpha-D-muramoyl-L-alanyl-L-glutamate + H2O <=> AMP + Diphosphate + UDP-N-acetylmuramoyl-L-alanyl-D-glutamate (R12271, EC 5.1.1.23). Catalysed by UDP-N-acetyl-alpha-D-muramoyl-L-alanyl-L-glutamate epimerase: LAG73_03190.
* UDP-N-acetyl-3-(1-carboxyvinyl)-D-glucosamine => UDP-N-acetylmuramate. UDP-N-acetylmuramate + NADP+ <=> UDP-N-acetyl-3-(1-carboxyvinyl)-D-glucosamine + NADPH + H+ (R03192, EC 1.3.1.98). Catalysed by UDP-N-acetylmuramate dehydrogenase: murB.
* D-Alanine <=> D-Alanyl-D-alanine. ATP + 2 D-Alanine <=> ADP + Orthophosphate + D-Alanyl-D-alanine (R01150, EC 6.3.2.4). Catalysed by D-alanine-D-alanine ligase: LAG73_13730.
* trans,trans-Farnesyl diphosphate => di-trans,poly-cis-Undecaprenyl diphosphate. trans,trans-Farnesyl diphosphate + 8 Isopentenyl diphosphate <=> di-trans,poly-cis-Undecaprenyl diphosphate + 8 Diphosphate (R06447, EC 2.5.1.31). Catalysed by undecaprenyl diphosphate synthase: uppS (LAG73_04050).
* di-trans,poly-cis-Undecaprenyl diphosphate => di-trans,poly-cis-Undecaprenyl phosphate. di-trans,poly-cis-Undecaprenyl diphosphate + H2O <=> di-trans,poly-cis-Undecaprenyl phosphate + Orthophosphate (R05627, EC 3.6.1.27). Catalysed by undecaprenyl-diphosphatase: LAG73_18495; undecaprenyl-diphosphatase: LAG73_10680.

Other genes on the map:
* LAG73_13765: penicillin-binding protein 2 [K03587; EC 3.4.16.4]
* ftsW (LAG73_13745): peptidoglycan glycosyltransferase [K03588; EC 2.4.99.28]
* mtgA (LAG73_02515): monofunctional biosynthetic peptidoglycan transglycosylase [K03814; EC 2.4.99.28]
* mrcB (LAG73_13340): penicillin-binding protein 1B [K05365; EC 2.4.99.28, 3.4.16.4]
* LAG73_01810: penicillin-binding protein 1A [K05366; EC 2.4.99.28, 3.4.16.4]
* pbpC (LAG73_06150): penicillin-binding protein 1C [K05367; EC 2.4.99.28]
* rodA (LAG73_15120): peptidoglycan glycosyltransferase [K05837; EC 2.4.99.28]
* LAG73_15105: D-alanyl-D-alanine carboxypeptidase [K07258; EC 3.4.16.4]
* LAG73_11380: D-alanyl-D-alanine carboxypeptidase family protein [K07260; EC 3.4.17.14]
